A KEGG organism pathway
Organism: Paenibacillus glucanolyticus (Prokaryotes > Bacteria > Bacilli > Paenibacillus)
Genes are placed on KEGG's reference pathway by orthology. The organism may not use every step.
Only part of this genome's gene assignments is listed here.

Reactions
- Glycerol => sn-Glycerol 3-phosphate. ATP + Glycerol <=> ADP + sn-Glycerol 3-phosphate (R00847, EC 2.7.1.30). Catalysed by glycerol kinase: glpK (A3958_26270).
- 1,2-Diacyl-sn-glycerol => 3-D-Glucosyl-1,2-diacylglycerol. UDP-glucose + 1,2-Diacyl-sn-glycerol <=> UDP + 3-D-Glucosyl-1,2-diacylglycerol (R02689, EC 2.4.1.315). Catalysed by processive 1,2-diacylglycerol beta-glucosyltransferase: A3958_04480.
- 3-D-Glucosyl-1,2-diacylglycerol => Diglucosyldiacylglycerol. 3-D-Glucosyl-1,2-diacylglycerol + UDP-glucose <=> Diglucosyldiacylglycerol + UDP (R04377, EC 2.4.1.315). Catalysed by processive 1,2-diacylglycerol beta-glucosyltransferase: A3958_04480.
- Digalactosyl-diacylglycerol => 1,2-Diacyl-3-beta-D-galactosyl-sn-glycerol. Digalactosyl-diacylglycerol + H2O <=> 1,2-Diacyl-3-beta-D-galactosyl-sn-glycerol + D-Galactose (R04470, EC 3.2.1.22). Catalysed by alpha-galactosidase: A3958_00410.
- Acyl-[acyl-carrier protein] => Acyl phosphate. Acyl-[acyl-carrier protein] + Orthophosphate <=> Acyl phosphate + Acyl-carrier protein (R12240, EC 2.3.1.274). Catalysed by phosphate acyltransferase: A3958_26030.

The pathway described above: Glycerolipid metabolism - Paenibacillus glucanolyticus
KEGG pathway pglu00561
Class: Metabolism > Lipid metabolism
